Organism: Odobenus rosmarus divergens. Proteins placed by automatic annotation (unreviewed entries).

Sub-pathway: XMP from IMP
Step 1 of 1: IMP dehydrogenase (EC 1.1.1.205). Genes: IMPDH1 (A0A2U3VS27), IMPDH2 (A0A2U3VV35)
  IMP + NAD(+) + H2O = XMP + NADH + H(+) [RHEA:11708]

Pathway: XMP biosynthesis via de novo pathway (purine metabolism) in Odobenus rosmarus divergens.
